Dimethylallyl diphosphate biosynthesis in Algoriphagus yeomjeoni

Class: Isoprenoid biosynthesis. Proteins placed by automatic annotation (unreviewed entries).

Sub-pathway: dimethylallyl diphosphate from (2E)-4-hydroxy-3-methylbutenyl diphosphate
Step 1 of 1: 4-hydroxy-3-methylbut-2-enyl diphosphate reductase (EC 1.17.7.4). Genes: ispH (LV83_03196, A0A327P468), ispH (LV83_00439, A0A327PSP3)
  dimethylallyl diphosphate + 2 oxidized [2Fe-2S]-[ferredoxin] + H2O = (2E)-4-hydroxy-3-methylbut-2-enyl diphosphate + 2 reduced [2Fe-2S]-[ferredoxin] + 2 H(+) [RHEA:24825]
  isopentenyl diphosphate + 2 oxidized [2Fe-2S]-[ferredoxin] + H2O = (2E)-4-hydroxy-3-methylbut-2-enyl diphosphate + 2 reduced [2Fe-2S]-[ferredoxin] + 2 H(+) [RHEA:24488]
